Organism: Segniliparus rugosus ATCC BAA-974. Proteins placed by automatic annotation (unreviewed entries).

Member: tRNA-guanosine(34) preQ1 transglycosylase (EC 2.4.2.29). Genes: tgt (HMPREF9336_00149, E5XKY0)
  7-aminomethyl-7-carbaguanine + guanosine(34) in tRNA = 7-aminomethyl-7-carbaguanosine(34) in tRNA + guanine [RHEA:24104]

Pathway: tRNA-queuosine biosynthesis (trna modification) in Segniliparus rugosus ATCC BAA-974.
